L-proline biosynthesis in Granulicella mallensis MP5ACTX8

Class: Amino-acid biosynthesis. Proteins placed by automatic annotation (unreviewed entries).

Sub-pathway: L-glutamate 5-semialdehyde from L-glutamate
Step 1 of 2: glutamate 5-kinase (EC 2.7.2.11). Genes: proB (AciX8_4460, G8NU98)
  L-glutamate + ATP = L-glutamyl 5-phosphate + ADP [RHEA:14877]
Step 2 of 2: glutamate-5-semialdehyde dehydrogenase (EC 1.2.1.41). Genes: proA (AciX8_4459, G8NU97)
  L-glutamate 5-semialdehyde + phosphate + NADP(+) = L-glutamyl 5-phosphate + NADPH + H(+) [RHEA:19541]

Sub-pathway: L-proline from L-glutamate 5-semialdehyde
Step 1 of 1: pyrroline-5-carboxylate reductase (EC 1.5.1.2). Genes: proC (AciX8_2681, G8P167)
  L-proline + NAD(+) = (S)-1-pyrroline-5-carboxylate + NADH + 2 H(+) [RHEA:14105]
  L-proline + NADP(+) = (S)-1-pyrroline-5-carboxylate + NADPH + 2 H(+) [RHEA:14109]

Not placed at a step:
Other members. Genes: AciX8_1967 (G8NSV4)
